Purine nucleoside salvage in Paenactinomyces guangxiensis

Class: Purine metabolism. Proteins placed by automatic annotation (unreviewed entries).

Member: purine-nucleoside phosphorylase (EC 2.4.2.1). Genes: H1191_15495 (A0A7W1WTB7), H1191_15500 (A0A7W1WTE4)
  a purine 2'-deoxy-D-ribonucleoside + phosphate = a purine nucleobase + 2-deoxy-alpha-D-ribose 1-phosphate [RHEA:36431]
